Glycerophospholipid metabolism in Corynebacterium oculi

Class: Membrane lipid metabolism. Proteins placed by automatic annotation (unreviewed entries).

Member: glycerol-3-phosphate dehydrogenase [NAD(P)(+)] (EC 1.1.1.94); glycerol-3-phosphate dehydrogenase (NAD(+)) (EC 1.1.1.8). Genes: gpsA (Cocul_01936, A0A0Q1AAX1)
  sn-glycerol 3-phosphate + NAD(+) = dihydroxyacetone phosphate + NADH + H(+) [RHEA:11092]
  sn-glycerol 3-phosphate + NADP(+) = dihydroxyacetone phosphate + NADPH + H(+) [RHEA:11096]
